Heme biosynthesis in Caloramator E03

Genome GCF_006016075.1 (Clostridia); 4 of 14 orthologous groups present.

- GlnS, Glutamyl-tRNA synthetase (COG0008; EC 6.1.1.17): FDN13_RS08950 (WP_138979879.1, 484 aa), FDN13_RS13400 (WP_138980856.1, 490 aa), FDN13_RS14065 (WP_138980971.1, 574 aa)
  tRNA(Glu) + L-glutamate + ATP = L-glutamyl-tRNA(Glu) + AMP + diphosphate
- HemL, Glutamate-1-semialdehyde aminotransferase (COG0001; EC 5.4.3.8): FDN13_RS11860 (WP_138980586.1, 482 aa)
  (S)-4-amino-5-oxopentanoate = 5-aminolevulinate
- HemN, Coproporphyrinogen III oxidase, SAM-dependent (COG0635; EC 1.3.98.3): FDN13_RS01165 (WP_138978500.1, 367 aa), FDN13_RS03155 (WP_168190056.1, 476 aa)
  coproporphyrinogen III + 2 S-adenosyl-L-methionine = protoporphyrinogen IX + 2 5'-deoxyadenosine + 2 L-methionine + 2 CO2
- FldA, Protoporphyrinogen IX dehydrogenase (menaquionone) (COG0716; EC 1.3.5.3): FDN13_RS12670 (WP_138980728.1, 162 aa), FDN13_RS13145 (WP_138980808.1, 250 aa)
  protoporphyrinogen IX + 3 a quinone = protoporphyrin IX + 3 a quinol
Not found in this genome: HemA (COG0373), HemB (COG0113), HemC (COG0181), HemD (COG1587), HemE (COG0407), HemF (COG0408), HemY (COG1232), HemJ (COG1981), HemH (COG0276), CysG2 (COG1648)
